Protein translocation > peroxisome > importomer translocation system > cargo-receptor docking complex > component Pex13
Populus trichocarpa, MapMan bin assignment (PLAZA 5.0)

Identifier: 23.4.1.2.1
Parent bin: Protein translocation > peroxisome > importomer translocation system > cargo-receptor docking complex

Genes assigned to this bin (2):
- LOC112324001 (peroxisomal membrane protein 13)
- LOC112324742 (peroxisomal membrane protein 13)
